Organism: Terrimicrobium sacchariphilum. Proteins placed by automatic annotation (unreviewed entries).

Member: ethanolamine ammonia-lyase (EC 4.3.1.7). Genes: eutC (TSACC_2334, A0A146G244), eutB (TSACC_2333, A0A146G542)
  ethanolamine = acetaldehyde + NH4(+) [RHEA:15313]

Pathway: ethanolamine degradation (amine and polyamine degradation) in Terrimicrobium sacchariphilum.
